A KEGG organism pathway
Organism: Myxococcus virescens (Prokaryotes > Bacteria > Myxococcota > Myxococcus)
The steps and any description are KEGG's general ones. This genome's genes are matched to them by orthology.
Only part of this genome's gene assignments is listed here.

Reactions:
UDP-alpha-D-galactose <=> UDP-glucose. UDP-glucose <=> UDP-alpha-D-galactose (R00291, EC 5.1.3.2). Catalysed by UDP-glucose 4-epimerase: ACN6A1_16515, ACN6A1_18885.
D-Tagatose 6-phosphate <=> D-Tagatose 1,6-bisphosphate. D-Tagatose 6-phosphate + ATP <=> D-Tagatose 1,6-bisphosphate + ADP (R03236, EC 2.7.1.11). Catalysed by 6-phosphofructokinase 2: ACN6A1_24545.
D-Tagatose 6-phosphate <=> D-Tagatose 1,6-bisphosphate. CTP + D-Tagatose 6-phosphate <=> CDP + D-Tagatose 1,6-bisphosphate (R03237, EC 2.7.1.11). Catalysed by 6-phosphofructokinase 2: ACN6A1_24545.
D-Tagatose 6-phosphate <=> D-Tagatose 1,6-bisphosphate. UTP + D-Tagatose 6-phosphate <=> UDP + D-Tagatose 1,6-bisphosphate (R03238, EC 2.7.1.11). Catalysed by 6-phosphofructokinase 2: ACN6A1_24545.
D-Tagatose 6-phosphate <=> D-Tagatose 1,6-bisphosphate. ITP + D-Tagatose 6-phosphate <=> IDP + D-Tagatose 1,6-bisphosphate (R03239, EC 2.7.1.11). Catalysed by 6-phosphofructokinase 2: ACN6A1_24545.
D-Glucose 1-phosphate <=> UDP-glucose. UTP + D-Glucose 1-phosphate <=> Diphosphate + UDP-glucose (R00289, EC 2.7.7.9). Catalysed by UTP--glucose-1-phosphate uridylyltransferase: galU (ACN6A1_29795).
D-Glucose 1-phosphate <=> alpha-D-Glucose 6-phosphate (R00959, EC 5.4.2.2). Catalysed by phosphoglucomutase: pgm (ACN6A1_12225).

The pathway described above: Galactose metabolism - Myxococcus virescens
KEGG pathway mvh00052
Class: Metabolism > Carbohydrate metabolism

Modules complete in this genome:
UDP-Galf biosynthesis, UDP-Glc => UDP-Galf (M01004)
